(R)-pantothenate biosynthesis in Siculibacillus lacustris

Class: Cofactor biosynthesis. Proteins placed by automatic annotation (unreviewed entries).

Sub-pathway: (R)-pantoate from 3-methyl-2-oxobutanoate
Step 1 of 2: 3-methyl-2-oxobutanoate hydroxymethyltransferase (EC 2.1.2.11). Genes: panB (EYW49_15175, A0A4V2KT66)
  (6R)-5,10-methylene-5,6,7,8-tetrahydrofolate + 3-methyl-2-oxobutanoate + H2O = 2-dehydropantoate + (6S)-5,6,7,8-tetrahydrofolate [RHEA:11824]

Sub-pathway: (R)-pantothenate from (R)-pantoate and beta-alanine
Step 1 of 1: pantoate--beta-alanine ligase (AMP-forming) (EC 6.3.2.1). Genes: panC (EYW49_18775, A0A4Q9VHG1)
  (R)-pantoate + beta-alanine + ATP = (R)-pantothenate + AMP + diphosphate + H(+) [RHEA:10912]
